Pathway: Novobiocin biosynthesis - Diaphorobacter limosus
KEGG pathway dls00401
Organism: Diaphorobacter limosus (Prokaryotes > Bacteria > Betaproteobacteria > Diaphorobacter)
The steps and any description are KEGG's general ones. This genome's genes are matched to them by orthology.
Class: Metabolism > Biosynthesis of other secondary metabolites

## Reactions
  L-Tyrosine <=> 3-(4-Hydroxyphenyl)pyruvate. L-Tyrosine + 2-Oxoglutarate <=> 3-(4-Hydroxyphenyl)pyruvate + L-Glutamate (R00734, EC 2.6.1.57, 2.6.1.9). Catalysed by histidinol-phosphate aminotransferase: P4826_01055, P4826_01085, hisC (P4826_16745), P4826_19135; aromatic-amino-acid transaminase: P4826_04500.
  Prephenate => 3-(4-Hydroxyphenyl)pyruvate. Prephenate + NAD+ <=> 3-(4-Hydroxyphenyl)pyruvate + CO2 + NADH + H+ (R01728, EC 1.3.1.12). Catalysed by prephenate dehydrogenase: P4826_02295.
